Organism: Mus musculus (translated from human by orthology)
Evidence: text mining, prediction, high-throughput screens or automatic expansion of pathway diagrams; not curated as such by hand

Text-mined or predicted regulation:
1. Ar (Androgen receptor) regulates transcription of [this gene product] [HTRIdb, ReMap, DoRothEA confidence D; PMID 20610535]
2. Tp73 (Tumor protein p73) regulates transcription of [this gene product] [HTRIdb, ReMap, DoRothEA confidence D; PMID 21245298]
3. Transcription factors without a cited paper, each regulates transcription of [this gene product]: Adnp, Ahr, Arid3a, Arnt, Ascl1, Atf1, Atf7, Bach1, Bach2, Bcl11a, Bcl6, Bhlhe22, Cebpd, Creb1, Creb3, Creb3l1, Crem, E2f6, E2f7, Ebf1, Elf1, Elf3, Erg, Etv1, Etv4, Fli1, Fosl1, Fosl2, Foxa2, Foxm1, Foxo1, Foxp2, Gabpa, Gata1, Gata4, Gata6, Gm28047, Grhl2, Hbp1, Hhex, Hmbox1, Hnf4g, Hsf1, Ikzf1, Irf1, Irf2, Jun, Kdm5b, Klf13, Klf5, Klf9, Lyl1, Maff, Max, Maz, Mbd1, Meis2, Mxi1, Myb, Mybl2, Myc, Mycn, Myod1, Nanog, Neurod1, Nfe2, Nfe2l2, Nfic, Nfkb1, Nfya, Nfyb, Nr1h2, Nr2f1, Nr2f2, Nr2f6, Nr3c1, Nr4a1, Pax5, Pax8, Pbx2, Pgr, Pknox1, Pou5f1, Prox1, Rbpj, Rela, Runx2, Rxra, Setdb1, Six2, Smad1, Smad3, Snai2, Sox13, Sox6, Sox9, Sp1, Spi1, Srebf2, Srf, Tbp, Tcf12, Tcf3, Tcf7, Tcf7l2, Tead4, Tfap4, Thap1, Tp63, Twist1, Yy1, Zbtb7a, Zc3h8, Zeb1, Zeb2, Zfp384, Zfp644, Zfx, Zhx1, Zkscan1, Znf143, Znf207, Znf24, Znf639, Znf750 [ReMap, DoRothEA confidence D]; Bhlhe40, Klf1, Klf4 [HOCOMOCO, JASPAR, ReMap, DoRothEA confidence C]; Cebpa, E2f1, Fos, Foxa1, Gata3 [PAZAR, DoRothEA confidence D]; Ctcf [ENCODE-proximal, HOCOMOCO, JASPAR, PAZAR, ReMap, DoRothEA confidence B]; E2f4 [ARACNe-GTEx, PAZAR, DoRothEA confidence D]; Egr1, Epas1, Esr1, Ets1, Foxp1, Gata2, Hnf4a, Mitf, Prdm14, Stat1, Tal1, Tfap2c, Znf263 [PAZAR, ReMap, DoRothEA confidence B]; Foxk2, Irf9, Jund, Rara, Runx1 [JASPAR, ReMap, DoRothEA confidence C]; Klf6, Meis1, Pdx1, Runx3, Usf1 [HOCOMOCO, ReMap, DoRothEA confidence C]; Tfdp1 [ARACNe-GTEx, ReMap, DoRothEA confidence C]; Tp53 [ARACNe-GTEx, PAZAR, ReMap, DoRothEA confidence B]; Vdr [HOCOMOCO, PAZAR, ReMap, DoRothEA confidence B]

Target: Xxylt1
Identifier: Q3U4G3
Protein name: Xyloside xylosyltransferase 1